# Histidine metabolism - Corynebacterium flavescens
KEGG pathway cfc00340
Organism: Corynebacterium flavescens (Prokaryotes > Bacteria > Actinomycetota > Corynebacterium)
Projected from a reference pathway through KEGG orthologs, so not all of it need apply to this organism.
Class: Metabolism > Amino acid metabolism

[Histidine biosynthesis, PRPP => histidine (module M00026, complete in this genome)]
(1) 5-Phospho-alpha-D-ribose 1-diphosphate <=> 1-(5-Phospho-D-ribosyl)-ATP. 1-(5-Phospho-D-ribosyl)-ATP + Diphosphate <=> ATP + 5-Phospho-alpha-D-ribose 1-diphosphate (R01071, EC 2.4.2.17). Catalysed by ATP phosphoribosyltransferase: CFLV_06390.
(2) 1-(5-Phospho-D-ribosyl)-ATP => Phosphoribosyl-AMP. 1-(5-Phospho-D-ribosyl)-ATP + H2O <=> Phosphoribosyl-AMP + Diphosphate (R04035, EC 3.6.1.31). Catalysed by phosphoribosyl-ATP pyrophosphohydrolase: hisE (CFLV_06395).
(3) Phosphoribosyl-AMP => 5-(5-Phospho-D-ribosylaminoformimino)-1-(5-phosphoribosyl)-imidazole-4-carboxamide. Phosphoribosyl-AMP + H2O <=> 5-(5-Phospho-D-ribosylaminoformimino)-1-(5-phosphoribosyl)-imidazole-4-carboxamide (R04037, EC 3.5.4.19). Catalysed by phosphoribosyl-AMP cyclohydrolase: CFLV_08005.
(4) 5-(5-Phospho-D-ribosylaminoformimino)-1-(5-phosphoribosyl)-imidazole-4-carboxamide <=> N-(5'-Phospho-D-1'-ribulosylformimino)-5-amino-1-(5''-phospho-D-ribosyl)-4-imidazolecarboxamide (R04640, EC 5.3.1.16). Catalysed by phosphoribosyl isomerase A: CFLV_08020.
(5) N-(5'-Phospho-D-1'-ribulosylformimino)-5-amino-1-(5''-phospho-D-ribosyl)-4-imidazolecarboxamide => D-erythro-1-(Imidazol-4-yl)glycerol 3-phosphate. N-(5'-Phospho-D-1'-ribulosylformimino)-5-amino-1-(5''-phospho-D-ribosyl)-4-imidazolecarboxamide + L-Glutamine <=> D-erythro-1-(Imidazol-4-yl)glycerol 3-phosphate + 1-(5'-Phosphoribosyl)-5-amino-4-imidazolecarboxamide + L-Glutamate (R04558, EC 4.3.2.10). Catalysed by imidazole glycerol-phosphate synthase subunit HisF: CFLV_08010; imidazole glycerol-phosphate synthase subunit HisH: CFLV_08025.
(6) D-erythro-1-(Imidazol-4-yl)glycerol 3-phosphate => 3-(Imidazol-4-yl)-2-oxopropyl phosphate. D-erythro-1-(Imidazol-4-yl)glycerol 3-phosphate <=> 3-(Imidazol-4-yl)-2-oxopropyl phosphate + H2O (R03457, EC 4.2.1.19). Catalysed by imidazoleglycerol-phosphate dehydratase: CFLV_08040.
(7) 3-(Imidazol-4-yl)-2-oxopropyl phosphate <=> L-Histidinol phosphate. L-Histidinol phosphate + 2-Oxoglutarate <=> 3-(Imidazol-4-yl)-2-oxopropyl phosphate + L-Glutamate (R03243, EC 2.6.1.9). Catalysed by histidinol-phosphate aminotransferase: CFLV_00975, CFLV_08045.
(8) L-Histidinol phosphate => L-Histidinol. L-Histidinol phosphate + H2O <=> L-Histidinol + Orthophosphate (R03013, EC 3.1.3.15). Catalysed by histidinol-phosphatase: CFLV_03710.
(9) L-Histidinol => L-Histidinal. L-Histidinol + NAD+ <=> L-Histidinal + NADH + H+ (R03012, EC 1.1.1.23). Catalysed by histidinol dehydrogenase: CFLV_08050.
(10) L-Histidinal => L-Histidine. L-Histidinal + H2O + NAD+ <=> L-Histidine + NADH + H+ (R01163, EC 1.1.1.23). Catalysed by histidinol dehydrogenase: CFLV_08050.

[Compounds on the reference map, across all species]
L-Glutamate; 2-Oxoglutarate; L-Aspartate; 5-Phospho-alpha-D-ribose 1-diphosphate; L-Histidine; Carnosine; Histamine; N-Formimino-L-glutamate; Urocanate; L-Histidinol; N-Formyl-L-aspartate; N-Formyl-L-glutamate; L-Histidinol phosphate; N(pi)-Methyl-L-histidine; beta-Alanyl-N(pi)-methyl-L-histidine; 3-(Imidazol-4-yl)-2-oxopropyl phosphate; L-Histidinal; 1-(5-Phospho-D-ribosyl)-ATP; Phosphoribosyl-AMP; Imidazole-4-acetate; Imidazol-5-yl-pyruvate; N-Formimino-L-aspartate; 4-Imidazolone-5-propanoate; 1-(5-Phosphoribosyl)imidazole-4-acetate; D-erythro-1-(Imidazol-4-yl)glycerol 3-phosphate; 1-(5'-Phosphoribosyl)-5-amino-4-imidazolecarboxamide; 5-(5-Phospho-D-ribosylaminoformimino)-1-(5-phosphoribosyl)-imidazole-4-carboxamide; N-(5'-Phospho-D-1'-ribulosylformimino)-5-amino-1-(5''-phospho-D-ribosyl)-4-imidazolecarboxamide; N-Methylhistamine; Imidazole-4-acetaldehyde; (1-Ribosylimidazole)-4-acetate; 4-Imidazolone-5-acetate; 4-(beta-Acetylaminoethyl)imidazole; Hydantoin-5-propionate; Imidazole lactate; Ergothioneine; Thiourocanic acid; 4-Oxoglutaramate; Hercynine; Methylimidazole acetaldehyde; Methylimidazoleacetic acid; N-Carbamyl-L-glutamate; Isoglutamine; Formylisoglutamine; Dihydrourocanate; S-(Hercyn-2-yl)-L-cysteine S-oxide; gamma-L-Glutamyl-S-(hercyn-2-yl)-L-cysteine S-oxide

[Modules complete in this genome]
* Histidine biosynthesis, PRPP => histidine (M00026)

[Related pathways]
* Pentose phosphate pathway; Purine metabolism; Alanine, aspartate and glutamate metabolism
